MapMan bin: Coenzyme metabolism > pyridoxalphosphate biosynthesis
Species: Spirodela polyrhiza
Database: MapMan bin assignment (PLAZA 5.0)
Identifier: 7.7
Parent bin: Coenzyme metabolism
Child terms with annotated genes: Coenzyme metabolism > pyridoxalphosphate biosynthesis > pyridoxal 5'-phosphate synthase complex (2); Coenzyme metabolism > pyridoxalphosphate biosynthesis > salvage biosynthetic pathway (1)

Coenzyme metabolism > pyridoxalphosphate biosynthesis > pyridoxal 5'-phosphate synthase complex (2):
Spipo1G0000400 Spipo23G0001300

Coenzyme metabolism > pyridoxalphosphate biosynthesis > salvage biosynthetic pathway (1):
Spipo8G0061300
